A KEGG organism pathway
Organism: Leeuwenhoekiella obamensis FRT2
Derived from the reference map by orthology, which does not show that the pathway is active here.
Only part of this genome's gene assignments is listed here.

## Reactions
* L-Tyrosine <=> 3-(4-Hydroxyphenyl)pyruvate. L-Tyrosine + 2-Oxoglutarate <=> 3-(4-Hydroxyphenyl)pyruvate + L-Glutamate (R00734, EC 2.6.1.9). Catalysed by histidinol-phosphate aminotransferase: hisC_1 (FRT2_10030), hisC_2 (FRT2_11090).

Name of this pathway: Tyrosine metabolism - Leeuwenhoekiella obamensis FRT2
KEGG pathway lom00350
Class: Metabolism > Amino acid metabolism
